One subsystem of EMBL GEMs Butyrivibrio hungatei NK4A153, a genome-scale metabolic model of Butyrivibrio hungatei NK4A153: 21 reactions and 18 genes.
The model file names no subsystems; reactions are grouped by the subsystem or pathway that their identifiers have in BiGG, VMH, KEGG or MetaCyc, so a group may be only a fragment of its pathway.

1. Acetylornithine deacetylase, EC 3.5.1.16
   N2-Acetyl-L-ornithine + H2O → Acetate + Ornithine  (cytosol)

2. Ornithine carbamoyltransferase, EC 2.1.3.3
   Carbamoyl phosphate + Ornithine ⇌ L-Citrulline + H+ + Phosphate  (cytosol)
   Genes: WP_027208408.1

3. Argininosuccinate synthase, EC 6.3.4.5
   L-Aspartate + ATP + L-Citrulline → AMP + N(omega)-(L-Arginino)succinate + H+ + Diphosphate  (cytosol)
   Genes: WP_026513111.1

4. Argininosuccinate lyase, EC 4.3.2.1
   N(omega)-(L-Arginino)succinate ⇌ L-Arginine + Fumarate  (cytosol)
   Genes: WP_027209253.1

5. Arginine decarboxylase, EC 4.1.1.19
   L-Arginine + H+ → Agmatine + CO2  (cytosol)
   Genes: WP_026654476.1 or WP_027209461.1

6. Ornithine cyclodeaminase, EC 4.3.1.12
   Ornithine → Ammonium + L-Proline  (cytosol)
   Genes: WP_026515548.1

7. Ornithine Decarboxylase, EC 4.1.1.17
   H+ + Ornithine → CO2 + Putrescine  (cytosol)
   Genes: WP_026654476.1 or WP_027209461.1 or WP_027209514.1

8. Spermidine synthase, EC 2.5.1.16
   S-Adenosylmethioninamine + Putrescine → 5-Methylthioadenosine + H+ + Spermidine  (cytosol)
   Genes: WP_026654477.1

9. Methylthioadenosine nucleosidase, EC 3.2.2.9
   5-Methylthioadenosine + H2O → 5-Methylthio-D-ribose + Adenine  (cytosol)
   Genes: WP_026656279.1

10. Ornithine transaminase, EC 2.6.1.13
   2-Oxoglutarate + Ornithine → L-Glutamate + L-Glutamate 5-semialdehyde  (cytosol)
   Genes: WP_026654356.1

11. L-glutamate 5-semialdehyde dehydratase (spontaneous)
   L-Glutamate 5-semialdehyde → 1-Pyrroline-5-carboxylate + H+ + H2O  (cytosol)
   Genes: none (spontaneous)

12. Pyrroline-5-carboxylate reductase, EC 1.5.1.2
   1-Pyrroline-5-carboxylate + 2 H+ + Nicotinamide adenine dinucleotide phosphate - reduced → Nicotinamide adenine dinucleotide phosphate + L-Proline  (cytosol)
   Genes: WP_026656106.1

13. Pyrroline-5-carboxylate reductase(nadh), EC 1.5.99.8
   1-Pyrroline-5-carboxylate + 2 H+ + Nicotinamide adenine dinucleotide - reduced → Nicotinamide adenine dinucleotide + L-Proline  (cytosol)
   Genes: WP_026656106.1

14. N-acetylglutamate synthase, EC 2.3.1.1
   Acetyl-CoA + L-Glutamate → N-Acetyl-L-glutamate + Coenzyme A + H+  (cytosol)
   Genes: WP_026654353.1

15. Acetylglutamate kinase, EC 2.7.2.8
   N-Acetyl-L-glutamate + ATP → N-Acetyl-L-glutamyl 5-phosphate + ADP  (cytosol)
   Genes: WP_026666935.1

16. N-acetyl-g-glutamyl-phosphate reductase, EC 1.2.1.38
   N-Acetyl-L-glutamate 5-semialdehyde + Nicotinamide adenine dinucleotide phosphate + Phosphate ⇌ N-Acetyl-L-glutamyl 5-phosphate + H+ + Nicotinamide adenine dinucleotide phosphate - reduced  (cytosol)
   Genes: WP_026654351.1

17. Acetylornithine transaminase, EC 2.6.1.11
   N2-Acetyl-L-ornithine + 2-Oxoglutarate ⇌ N-Acetyl-L-glutamate 5-semialdehyde + L-Glutamate  (cytosol)
   Genes: WP_026654356.1

18. Glutamate 5-kinase, EC 2.7.2.11
   ATP + L-Glutamate → ADP + L-Glutamate 5-phosphate  (cytosol)
   Genes: WP_026655055.1

19. Glutamate-5-semialdehyde dehydrogenase, EC 1.2.1.41
   L-Glutamate 5-phosphate + H+ + Nicotinamide adenine dinucleotide phosphate - reduced → L-Glutamate 5-semialdehyde + Nicotinamide adenine dinucleotide phosphate + Phosphate  (cytosol)
   Genes: WP_027208848.1

20. Adenosylmethionine decarboxylase, EC 4.1.1.50
   S-Adenosyl-L-methionine + H+ → S-Adenosylmethioninamine + CO2  (cytosol)

21. Carbamoyl-phosphate synthase (glutamine-hydrolysing), EC 6.3.5.5
   2 ATP + L-Glutamine + H2O + Bicarbonate → 2 ADP + Carbamoyl phosphate + L-Glutamate + 2 H+ + Phosphate  (cytosol)
   Genes: WP_026655508.1 or (WP_026655507.1 and WP_026655508.1)

Genes: WP_026666935.1, WP_026654353.1, WP_026654356.1, WP_026654351.1, WP_026654476.1, WP_027209461.1, WP_027209253.1, WP_026513111.1, WP_026655508.1, WP_026655507.1, WP_027208848.1, WP_026655055.1, WP_026656279.1, WP_027208408.1, WP_026515548.1, WP_027209514.1, WP_026656106.1, WP_026654477.1

Subsystem: Arginine and proline metabolism